Organism: Salibacterium halotolerans. Proteins placed by automatic annotation (unreviewed entries).

Sub-pathway: UDP-N-acetyl-alpha-D-glucosamine from N-acetyl-alpha-D-glucosamine 1-phosphate
Step 1 of 1: UDP-N-acetylglucosamine diphosphorylase (EC 2.7.7.23); glucosamine-1-phosphate N-acetyltransferase (EC 2.3.1.157). Genes: glmU (SAMN05518683_12136, A0A1I5WN02)
  N-acetyl-alpha-D-glucosamine 1-phosphate + UTP + H(+) = UDP-N-acetyl-alpha-D-glucosamine + diphosphate [RHEA:13509]
  alpha-D-glucosamine 1-phosphate + acetyl-CoA = N-acetyl-alpha-D-glucosamine 1-phosphate + CoA + H(+) [RHEA:13725]

Pathway: UDP-N-acetyl-alpha-D-glucosamine biosynthesis (nucleotide-sugar biosynthesis) in Salibacterium halotolerans.
